Organism: Hydrogenovibrio thermophilus. Proteins placed by automatic annotation (unreviewed entries).

Member: UDP-N-acetylglucosamine diphosphorylase (EC 2.7.7.23); glucosamine-1-phosphate N-acetyltransferase (EC 2.3.1.157). Genes: glmU (EPV75_11915, A0A410H5V2)
  N-acetyl-alpha-D-glucosamine 1-phosphate + UTP + H(+) = UDP-N-acetyl-alpha-D-glucosamine + diphosphate [RHEA:13509]
  alpha-D-glucosamine 1-phosphate + acetyl-CoA = N-acetyl-alpha-D-glucosamine 1-phosphate + CoA + H(+) [RHEA:13725]
Member: UDP-3-O-(3-hydroxymyristoyl)glucosamine N-acyltransferase (EC 2.3.1.191). Genes: lpxD (EPV75_07035, A0A410H3D1)
  a UDP-3-O-[(3R)-3-hydroxyacyl]-alpha-D-glucosamine + a (3R)-hydroxyacyl-[ACP] = a UDP-2-N,3-O-bis[(3R)-3-hydroxyacyl]-alpha-D-glucosamine + holo-[ACP] + H(+) [RHEA:53836]
Member: lipid-A-disaccharide synthase (EC 2.4.1.182). Genes: lpxB (EPV75_07020, A0A410H6C2)
  a lipid X + a UDP-2-N,3-O-bis[(3R)-3-hydroxyacyl]-alpha-D-glucosamine = a lipid A disaccharide + UDP + H(+) [RHEA:67828]

Pathway: LPS lipid A biosynthesis (bacterial outer membrane biogenesis) in Hydrogenovibrio thermophilus.
